Putative Transporters in Granulicoccus phenolivorans DSM 17626
Subsystem of EMBL GEMs Granulicoccus phenolivorans DSM 17626, a genome-scale metabolic model of Granulicoccus phenolivorans DSM 17626. It holds 4 reactions.
The model file names no subsystems; reactions are grouped by the subsystem or pathway that their identifiers have in BiGG, VMH, KEGG or MetaCyc, so a group may be only a fragment of its pathway.

reaction | equation | compartment | EC | gene rule | PMID
GLCRt2r: D-glucarate transport via proton symport, reversible | D-Glucarate [extracellular space] + H+ [extracellular space] ⇌ D-Glucarate [cytosol] + H+ [cytosol] | several | - | - | -
HCINNMt2r: 3-hydroxycinnamic acid transport via proton symport, reversible | 3-hydroxycinnamic acid [extracellular space] + H+ [extracellular space] ⇌ 3-hydroxycinnamic acid [cytosol] + H+ [cytosol] | several | - | - | -
HPPPNt2r: 3-(3-hydroxyphenyl)propionate transport via proton symport, reversible | 3-(3-hydroxy-phenyl)propionate [extracellular space] + H+ [extracellular space] ⇌ 3-(3-hydroxy-phenyl)propionate [cytosol] + H+ [cytosol] | several | - | - | -
PPPNt2r: 3-phenylpropionate transport via proton symport, reversible | H+ [extracellular space] + Phenylpropanoate [extracellular space] ⇌ H+ [cytosol] + Phenylpropanoate [cytosol] | several | - | - | -